Glycolysis in Ideonella dechloratans

Class: Carbohydrate degradation. Proteins placed by automatic annotation (unreviewed entries).

Sub-pathway: D-glyceraldehyde 3-phosphate and glycerone phosphate from D-glucose
Step 2 of 4: glucose-6-phosphate isomerase (EC 5.3.1.9). Genes: pgi (F7Q92_04140, A0A643FIC9)
  alpha-D-glucose 6-phosphate = beta-D-fructose 6-phosphate [RHEA:11816]
Step 3 of 4: 6-phosphofructokinase (EC 2.7.1.11). Genes: pfkA (F7Q92_15925, A0A643F9F8)
  beta-D-fructose 6-phosphate + ATP = beta-D-fructose 1,6-bisphosphate + ADP + H(+) [RHEA:16109]
Step 4 of 4: fructose-bisphosphate aldolase (EC 4.1.2.13). Genes: F7Q92_17770 (A0A643F8E9), F7Q92_07780 (A0A643FDW0)
  beta-D-fructose 1,6-bisphosphate = D-glyceraldehyde 3-phosphate + dihydroxyacetone phosphate [RHEA:14729]

Sub-pathway: D-glyceraldehyde 3-phosphate from glycerone phosphate
Step 1 of 1: triose-phosphate isomerase (EC 5.3.1.1). Genes: tpiA (F7Q92_05235, A0A643FG58)
  D-glyceraldehyde 3-phosphate = dihydroxyacetone phosphate [RHEA:18585]

Sub-pathway: pyruvate from D-glyceraldehyde 3-phosphate
Step 2 of 5: phosphoglycerate kinase (EC 2.7.2.3). Genes: pgk (F7Q92_17775, A0A643F9B9), pgk (F7Q92_07800, A0A643FE63)
  (2R)-3-phosphoglycerate + ATP = (2R)-3-phospho-glyceroyl phosphate + ADP [RHEA:14801]
Step 3 of 5: phosphoglycerate mutase (2,3-diphosphoglycerate-dependent) (EC 5.4.2.11); phosphoglycerate mutase (2,3-diphosphoglycerate-independent) (EC 5.4.2.12). Genes: gpmA (F7Q92_00525, A0A643FKF4)
  (2R)-2-phosphoglycerate = (2R)-3-phosphoglycerate [RHEA:15901]
Step 4 of 5: phosphopyruvate hydratase (EC 4.2.1.11). Genes: eno (F7Q92_06710, A0A643FGY2)
  (2R)-2-phosphoglycerate = phosphoenolpyruvate + H2O [RHEA:10164]
Step 5 of 5: pyruvate kinase (EC 2.7.1.40). Genes: pyk (F7Q92_07790, A0A643FDI1)
  pyruvate + ATP = phosphoenolpyruvate + ADP + H(+) [RHEA:18157]
